A KEGG organism pathway
Organism: Corylus avellana (European hazelnut) (Eukaryotes > Plants > Eudicots > Birch family)
Derived from the reference map by orthology, which does not show that the pathway is active here.

Reactions:
  L-Leucine <=> 4-Methyl-2-oxopentanoate. L-Leucine + 2-Oxoglutarate <=> 4-Methyl-2-oxopentanoate + L-Glutamate (R01090, EC 2.6.1.42). Catalysed by branched-chain amino acid aminotransferase: 132164994, 132177475, 132177737, 132178681, 132179180, 132171091, 132185673.
  L-Valine <=> 3-Methyl-2-oxobutanoic acid. L-Valine + 2-Oxoglutarate <=> 3-Methyl-2-oxobutanoic acid + L-Glutamate (R01214, EC 2.6.1.42). Catalysed by branched-chain amino acid aminotransferase: 132164994, 132177475, 132177737, 132178681, 132179180, 132171091, 132185673.
  L-Isoleucine <=> (S)-3-Methyl-2-oxopentanoic acid. L-Isoleucine + 2-Oxoglutarate <=> (S)-3-Methyl-2-oxopentanoic acid + L-Glutamate (R02199, EC 2.6.1.42). Catalysed by branched-chain amino acid aminotransferase: 132164994, 132177475, 132177737, 132178681, 132179180, 132171091, 132185673.
  Indolylmethylthiohydroximate => Indolylmethyl-desulfoglucosinolate. Indolylmethylthiohydroximate + UDP-glucose <=> Indolylmethyl-desulfoglucosinolate + UDP (R08164, EC 2.4.1.195). Catalysed by N-hydroxythioamide S-beta-glucosyltransferase: 132178446, 132178447, 132179689, 132175211.
  2-(2'-Methylthio)ethylmalic acid <=> 3-(2'-Methylthio)ethylmalic acid (R08620, EC 4.2.1.170). Catalysed by 3-isopropylmalate/(R)-2-methylmalate dehydratase large subunit: 132177413, 132178313.
  2-Oxo-5-methylthiopentanoic acid <=> Homomethionine. 2-Oxo-5-methylthiopentanoic acid + L-Amino acid <=> Homomethionine + 2-Oxo acid (R08622, EC 2.6.1.-). Catalysed by branched-chain amino acid aminotransferase: 132164994, 132177475, 132177737, 132178681, 132179180, 132171091, 132185673.
  4-Methylthiobutylthiohydroximate => 3-Methylthiopropyl-desulfoglucosinolate. 4-Methylthiobutylthiohydroximate + UDP-glucose <=> 3-Methylthiopropyl-desulfoglucosinolate + UDP (R08668, EC 2.4.1.195). Catalysed by N-hydroxythioamide S-beta-glucosyltransferase: 132178446, 132178447, 132179689, 132175211.
  2-(3'-Methylthio)propylmalic acid <=> 3-(3'-Methylthio)propylmalic acid (R08624, EC 4.2.1.170). Catalysed by 3-isopropylmalate/(R)-2-methylmalate dehydratase large subunit: 132177413, 132178313.
  2-Oxo-6-methylthiohexanoic acid <=> Dihomomethionine. 2-Oxo-6-methylthiohexanoic acid + L-Amino acid <=> Dihomomethionine + 2-Oxo acid (R08626, EC 2.6.1.-). Catalysed by branched-chain amino acid aminotransferase: 132164994, 132177475, 132177737, 132178681, 132179180, 132171091, 132185673.
  2-(4'-Methylthio)butylmalic acid <=> 3-(4'-Methylthio)butylmalic acid (R08628, EC 4.2.1.170). Catalysed by 3-isopropylmalate/(R)-2-methylmalate dehydratase large subunit: 132177413, 132178313.
  2-(5'-Methylthio)pentylmalic acid <=> 3-(5'-Methylthio)pentylmalic acid (R08634, EC 4.2.1.170). Catalysed by 3-isopropylmalate/(R)-2-methylmalate dehydratase large subunit: 132177413, 132178313.
  2-(6'-Methylthio)hexylmalic acid <=> 3-(6'-Methylthio)hexylmalic acid (R08641, EC 4.2.1.170). Catalysed by 3-isopropylmalate/(R)-2-methylmalate dehydratase large subunit: 132177413, 132178313.
  2-(7'-Methylthio)heptylmalic acid <=> 3-(7'-Methylthio)heptylmalic acid (R08645, EC 4.2.1.170). Catalysed by 3-isopropylmalate/(R)-2-methylmalate dehydratase large subunit: 132177413, 132178313.
  L-Phenylalanine => (E)-Phenylacetaldoxime. L-Phenylalanine + 2 Oxygen + 2 [Reduced NADPH---hemoprotein reductase] <=> (E)-Phenylacetaldoxime + 2 [Oxidized NADPH---hemoprotein reductase] + CO2 + 3 H2O (R09578, EC 1.14.14.40). Catalysed by phenylalanine N-monooxygenase: 132178338, 132178339, 132178340.
  Phenylacetothiohydroximate => Benzyl-desulfoglucosinolate. UDP-glucose + Phenylacetothiohydroximate <=> UDP + Desulfoglucotropeolin (R03213, EC 2.4.1.195). Catalysed by N-hydroxythioamide S-beta-glucosyltransferase: 132178446, 132178447, 132179689, 132175211.

The pathway described above: Glucosinolate biosynthesis - Corylus avellana (European hazelnut)
KEGG pathway cave00966
Class: Metabolism > Biosynthesis of other secondary metabolites
